A KEGG organism pathway
Organism: Pseudochrobactrum algeriensis (Prokaryotes > Bacteria > Alphaproteobacteria > Pseudochrobactrum)
The steps and any description are KEGG's general ones. This genome's genes are matched to them by orthology.
Only part of this genome's gene assignments is listed here.

Reactions
  Crotonoyl-CoA => (S)-3-Hydroxybutanoyl-CoA. (S)-3-Hydroxybutanoyl-CoA <=> Crotonoyl-CoA + H2O (R03026, EC 4.2.1.17). Catalysed by enoyl-CoA hydratase: KHQ08_03470, KHQ08_17805.

This pathway is Aminobenzoate degradation - Pseudochrobactrum algeriensis.
KEGG pathway pscq00627
Class: Metabolism > Xenobiotics biodegradation and metabolism
